MapMan bin: major CHO metabolism > degradation > starch > starch cleavage > alpha amylase;major CHO metabolism
Species: Chlamydomonas reinhardtii
Database: MapMan bin assignment (MapMan 3, JGI v5.5)
Parent bin: major CHO metabolism > degradation > starch > starch cleavage
Child terms with annotated genes: major CHO metabolism > degradation > starch > starch cleavage > alpha amylase;major CHO metabolism > degradation (3)

major CHO metabolism > degradation > starch > starch cleavage > alpha amylase;major CHO metabolism > degradation (3):
- CHLRE_08g385500v5 (uncharacterized protein)
- CHLRE_08g384750v5 (uncharacterized protein)
- CHLRE_08g362450v5 (uncharacterized protein)
